Alanine, aspartate and glutamate metabolism in unclassified Fournierella (metagenomic species pangenome msp_1548)
Subsystem of Gut microbiome atlas model msp_1548, a genome-scale metabolic model of unclassified Fournierella (metagenomic species pangenome msp_1548). It holds 12 reactions.
The model file names no subsystems; reactions are grouped by the subsystem or pathway that their identifiers have in BiGG, VMH, KEGG or MetaCyc, so a group may be only a fragment of its pathway.

- NADPH + NH3 + 2-Oxoglutarate + H+ -> H2O + NADP + L-Glutamate in the cytosol. L-Glutamate:NADP+ oxidoreductase (deaminating) (EC 1.4.1.3, 1.4.1.4), no gene assigned.
- ATP + NH3 + L-Glutamate -> ADP + Phosphate + L-Glutamine + H+ in the cytosol. L-Glutamate:ammonia ligase (ADP-forming) (EC 6.3.1.2), no gene assigned.
- NADPH + 2-Oxoglutarate + L-Glutamine + H+ -> NADP + 2 L-Glutamate in the cytosol. L-Glutamate:NADP+ oxidoreductase (transaminating) (EC 1.4.1.13), no gene assigned.
- 2-Oxoglutarate + L-Aspartate <-> L-Glutamate + Oxaloacetate in the cytosol. L-Aspartate:2-oxoglutarate aminotransferase (EC 2.6.1.1), no gene assigned.
- H2O + L-Glutamine -> NH3 + L-Glutamate in the cytosol. L-Glutamine amidohydrolase (EC 3.5.1.2, 3.5.1.38, 6.3.5.5), no gene assigned.
- H2O + ATP + L-Aspartate + L-Glutamine -> PPi + AMP + L-Glutamate + L-Asparagine in the cytosol. L-aspartate:L-glutamine amido-ligase (AMP-forming) (EC 6.3.5.4), no gene assigned.
- H2O + L-Asparagine -> NH3 + L-Aspartate in the cytosol. L-Asparagine amidohydrolase (EC 3.5.1.1, 3.5.1.38), no gene assigned.
- ATP + NH3 + L-Aspartate -> PPi + AMP + L-Asparagine in the cytosol. L-Aspartate:ammonia ligase (AMP-forming) (EC 6.3.1.1), no gene assigned.
- L-Aspartate -> NH3 + Fumarate in the cytosol. L-Aspartate ammonia-lyase (EC 3.5.1.38, 4.3.1.1), no gene assigned.
- L-Aspartate <-> D-Aspartate in the cytosol. L-Aspartate racemase (EC 5.1.1.13), no gene assigned.
- L-Glutamine + D-fructose-6-phosphate -> L-Glutamate + D-Glucosamine phosphate in the cytosol. L-Glutamine:D-fructose-6-phosphate aminotransferase (hexose (EC 2.6.1.16), no gene assigned.
- L-Argininosuccinate -> L-Arginine + Fumarate in the cytosol. N-(L-Argininosuccinate) arginie-lyase (EC 4.3.2.1), no gene assigned.